Endocrine resistance - Myotis davidii (David's myotis)
KEGG pathway myd01522
Organism: Myotis davidii (David's myotis) (Eukaryotes > Animals > Mammals > Chiroptera)
Projected from a reference pathway through KEGG orthologs, so not all of it need apply to this organism.
Class: Human Diseases > Drug resistance: antineoplastic

Endocrine therapy is a key treatment strategy to control or eradicate hormone-responsive breast cancer. The most commonly used endocrine therapy agents are selective estrogen receptor modulators (SERMs, e.g. tamoxifen), estrogen synthesis inhibitors (e.g. aromatase inhibitors (AIs) such as anastrozole, letrozole, and exemestane), and selective estrogen receptor down-regulators (SERDs, e.g. fulvestrant). However, resistance to these agents has become a major clinical obstacle. Mechanisms of endocrine resistance include loss of ER-alpha expression, altered expression of coactivators or coregulators that play a critical role in ER-mediated gene transcription, ligand-independent growth factor signaling cascades that activate kinases and ER-phosphorylation, altered availability of active tamoxifen metabolites regulated by drug-metabolizing enzymes, such as CYP2D6, and deregulation of the cell cycle and apoptotic machinery.

## Interactions and regulation (reference wiring, genes placed by orthology)
* Key: -> activation, -| inhibition, => induced expression, =| repressed expression, --- binding, -+- dissociation, ..> indirect effect, -/- lost interaction, ... state change.
* Endoxifen -| ESR1/ESR2
* Fulvestrant (JAN/USP/INN) -| ESR1/ESR2
* Estradiol-17beta -/- ESR1/ESR2
* ESR1/ESR2 --- NCOA3 group (NCOA3, MED1, CARM1, 102763815 [CARM1])
* Estradiol-17beta -> GPER1
* GPER1 -> 102774843 [GNAS]/102775507 [GNAS]
* 102774843 [GNAS]/102775507 [GNAS] -> SRC; ADCY1 group (ADCY1, ADCY2, ADCY3, ADCY4, ADCY5, ADCY6, ADCY7, ADCY8, ADCY9)
* SRC -> MMP2/MMP9
* MMP2/MMP9 -> HBEGF
* HBEGF -> HBEGF
* HBEGF -> EGFR
* EGFR -> SHC1 group (SHC1, SHC2, SHC3, SHC4); PIK3CA group (PIK3CA, PIK3CB, PIK3CD, PIK3R1, PIK3R3, PIK3R2)
* SHC1 group -> GRB2
* GRB2 -> SOS2/SOS1
* SOS2/SOS1 -> HRAS/KRAS/NRAS
* HRAS/KRAS/NRAS -> ARAF/BRAF/RAF1
* ARAF/BRAF/RAF1 -> MAP2K1/MAP2K2 (phosphorylation)
* MAP2K1/MAP2K2 -> MAPK1/MAPK3 (phosphorylation)
* MAPK1/MAPK3 -> JUN/JUNB; FOS (phosphorylation)
* PIK3CA group -> AKT3/AKT2 (indirect effect)
* AKT3/AKT2 -> MTOR (indirect effect)
* MTOR -> RPS6KB2/RPS6KB1
* RPS6KB2/RPS6KB1 -> NCOA3 group; ESR1/ESR2; FOS group (FOS, JUN, JUNB, SP1, 102753263 [SP1]) (phosphorylation)
* NCOA3 group --- FOS group
* ADCY1 group -> 3',5'-Cyclic AMP
* 3',5'-Cyclic AMP -> PRKACA/PRKACB/102759840 [PKA]
* PRKACA/PRKACB/102759840 [PKA] -| ARAF/BRAF/RAF1 (phosphorylation)
* PRKACA/PRKACB/102759840 [PKA] -> ESR1/ESR2; NCOA3 group; FOS group; RPS6KB2/RPS6KB1 (phosphorylation)
* ESR1/ESR2 --- NCOR1
* IGF1 -> IGF1R
* IGF1R -> SHC1 group; PIK3CA group
* GPER1 --- PTK2; SRC
* PTK2 --- SRC
* PTK2 -> PIK3CA group
* Tamoxifen (INN) -> GPER1
* ERBB2 -> SHC1 group; PIK3CA group
* NCOA3 group --- SRC
* SRC -> ESR1/ESR2; NCOA3 group; FOS group (phosphorylation)
* MAPK14 group (MAPK14, MAPK13, MAPK12, MAPK11) -> ESR1/ESR2; NCOA3 group; FOS group (phosphorylation)
* JAG1 -> NOTCH1 group (NOTCH1, NOTCH2, NOTCH3, NOTCH4)
* BCL2 -| BAX; BAD; BIK
* MAPK8/MAPK9/102775351 [JNK] -> ESR1/ESR2; NCOA3 group; FOS group (phosphorylation)
* MDM2 -| TP53
* TP53 -> CDKN2C; CDKN1A; CDKN1B
* CDKN1A -| CDK4
* CDK4 -| RB1
* RB1 -| E2F1/E2F2/E2F3
* CDKN1B -| CDK4
* CDKN2C -| CDK4
* CCND1 -> CDK4
* DLL4/DLL3/DLL1 -> NOTCH1 group

## Genes
* PIK3CA (102758951): phosphatidylinositol-4,5-bisphosphate 3-kinase catalytic subunit alpha [K00922; EC 2.7.1.153]
* PIK3CB (102764343): phosphatidylinositol-4,5-bisphosphate 3-kinase catalytic subunit beta [K00922; EC 2.7.1.153]
* PIK3CD (102766356): phosphatidylinositol-4,5-bisphosphate 3-kinase catalytic subunit delta [K00922; EC 2.7.1.153]
* MMP2 (102767174): matrix metallopeptidase 2 [K01398; EC 3.4.24.24]
* MMP9 (102765342): matrix metalloproteinase-9 (gelatinase B) [K01403; EC 3.4.24.35]
* CDK4 (102758995): cyclin dependent kinase 4 [K02089; EC 2.7.11.22]
* BAD (102771665): BCL2 associated agonist of cell death [K02158]
* BAX (102761803): BCL2 associated X, apoptosis regulator [K02159]
* BCL2 (102769473): BCL2, apoptosis regulator [K02161]
* NOTCH1 (102759072): notch 1 [K02599]
* PIK3R1 (102753036): phosphoinositide-3-kinase regulatory subunit 1 [K02649]
* PIK3R3 (102760468): phosphoinositide-3-kinase regulatory subunit 3 [K02649]
* PIK3R2 (102763670): phosphoinositide-3-kinase regulatory subunit 2 [K02649]
* HRAS (102762537): HRas proto-oncogene, GTPase [K02833]
* SOS2 (102763262): SOS Ras/Rho guanine nucleotide exchange factor 2 [K03099]
* SOS1 (102768105): SOS Ras/Rac guanine nucleotide exchange factor 1 [K03099]
* GPER1 (102764548): G protein-coupled estrogen receptor 1 [K04246]
* 102759840: cGMP-dependent protein kinase 1 [K04345; EC 2.7.11.11]
* PRKACA (102772218): protein kinase cAMP-activated catalytic subunit alpha [K04345; EC 2.7.11.11]
* PRKACB (102773780): protein kinase cAMP-activated catalytic subunit beta [K04345; EC 2.7.11.11]
* EGFR (102775204): epidermal growth factor receptor [K04361; EC 2.7.10.1]
* GRB2 (102754991): growth factor receptor bound protein 2 [K04364]
* BRAF (102760422): B-Raf proto-oncogene, serine/threonine kinase [K04365; EC 2.7.11.1]
* RAF1 (102772748): Raf-1 proto-oncogene, serine/threonine kinase [K04366; EC 2.7.11.1]
* MAP2K1 (102763997): mitogen-activated protein kinase kinase 1 [K04368; EC 2.7.12.2]
* MAP2K2 (102757282): mitogen-activated protein kinase kinase 2 [K04369; EC 2.7.12.2]
* MAPK1 (102769037): mitogen-activated protein kinase 1 [K04371; EC 2.7.11.24]
* MAPK3 (102775211): mitogen-activated protein kinase 3 [K04371; EC 2.7.11.24]
* FOS (102764239): Fos proto-oncogene, AP-1 transcription factor subunit [K04379]
* MAPK8 (102764416): mitogen-activated protein kinase 8 [K04440; EC 2.7.11.24]
* MAPK9 (102772062): mitogen-activated protein kinase 9 [K04440; EC 2.7.11.24]
* 102775351: mitogen-activated protein kinase 10 [K04440; EC 2.7.11.24]
* MAPK14 (102755728): mitogen-activated protein kinase 14 [K04441; EC 2.7.11.24]
* MAPK13 (102756012): mitogen-activated protein kinase 13 [K04441; EC 2.7.11.24]
* MAPK12 (102770021): mitogen-activated protein kinase 12 [K04441; EC 2.7.11.24]
* MAPK11 (102770309): mitogen-activated protein kinase 11 [K04441; EC 2.7.11.24]
* JUN (102752693): Jun proto-oncogene, AP-1 transcription factor subunit [K04448]
* JUNB (107183844): JunB proto-oncogene, AP-1 transcription factor subunit [K04448]
* TP53 (102759012): tumor protein p53 [K04451]
* AKT3 (102772266): AKT serine/threonine kinase 3 [K04456; EC 2.7.11.1]
* AKT2 (102773065): AKT serine/threonine kinase 2 [K04456; EC 2.7.11.1]
* CCND1 (102759793): cyclin D1 [K04503]
* 102774843: guanine nucleotide-binding protein G(s) subunit alpha [K04632]
* 102775507: guanine nucleotide-binding protein G(s) subunit alpha [K04632]
* NCOR1 (102765108): nuclear receptor corepressor 1 [K04650]
* SP1 (102752526): Sp1 transcription factor [K04684]
* 102753263: transcription factor Sp1-like [K04684]
* RPS6KB2 (102763828): ribosomal protein S6 kinase B2 [K04688; EC 2.7.11.1]
* RPS6KB1 (102775361): ribosomal protein S6 kinase B1 [K04688; EC 2.7.11.1]
* ERBB2 (102771013): erb-b2 receptor tyrosine kinase 2 [K05083; EC 2.7.10.1]
* IGF1R (102770795): insulin like growth factor 1 receptor [K05087; EC 2.7.10.1]
* IGF1 (102752580): insulin like growth factor 1 [K05459]
* ABCB11 (102774405): ATP binding cassette subfamily B member 11 [K05664]
* SRC (102769511): SRC proto-oncogene, non-receptor tyrosine kinase [K05704; EC 2.7.10.2]
* PTK2 (102754742): protein tyrosine kinase 2 [K05725; EC 2.7.10.2]
* 102763815: type I protein arginine methyltransferase [K05931; EC 2.1.1.319]
* CARM1 (102770190): type I protein arginine methyltransferase [K05931; EC 2.1.1.319]
* DLL4 (102752350): delta like canonical Notch ligand 4 [K06051]
* DLL3 (102756052): delta like canonical Notch ligand 3 [K06051]
* DLL1 (102758782): delta like canonical Notch ligand 1 [K06051]
* JAG1 (102754312): jagged 1 [K06052]
* SHC1 (102755241): SHC adaptor protein 1 [K06279]
* RB1 (102766251): RB transcriptional corepressor 1 [K06618]
* E2F3 (102768307): E2F transcription factor 3 [K06620]
* CDKN2C (102756495): cyclin dependent kinase inhibitor 2C [K06622]
* CDKN1B (102767192): cyclin dependent kinase inhibitor 1B [K06624]
* CDKN1A (102773038): cyclin dependent kinase inhibitor 1A [K06625]
* MDM2 (102771162): MDM2 proto-oncogene [K06643; EC 2.3.2.27]
* MTOR (102766933): mechanistic target of rapamycin [K07203; EC 2.7.11.1]
* KRAS (102762284): KRAS proto-oncogene, GTPase [K07827]
* NRAS (102761492): neuroblastoma RAS viral oncogene homolog [K07828]
* ADCY1 (102759978): adenylate cyclase 1 [K08041; EC 4.6.1.1]
* ADCY2 (102774384): adenylate cyclase 2 [K08042; EC 4.6.1.1]
* ADCY3 (102757252): adenylate cyclase 3 [K08043; EC 4.6.1.1]
* ADCY4 (102762536): adenylate cyclase 4 [K08044; EC 4.6.1.1]
* ADCY5 (102760678): adenylate cyclase 5 [K08045; EC 4.6.1.1]
* ADCY6 (102766123): adenylate cyclase 6 [K08046; EC 4.6.1.1]
* ADCY7 (102764043): adenylate cyclase 7 [K08047; EC 4.6.1.1]
* ADCY8 (102765722): adenylate cyclase 8 [K08048; EC 4.6.1.1]
* ADCY9 (102760324): adenylate cyclase 9 [K08049; EC 4.6.1.1]
* HBEGF (102751834): heparin binding EGF like growth factor [K08523]
* ESR1 (102765890): estrogen receptor 1 [K08550]
* ESR2 (102755527): estrogen receptor 2 [K08551]
* ARAF (102755690): A-Raf proto-oncogene, serine/threonine kinase [K08845; EC 2.7.11.1]
* E2F2 (102755439): E2F transcription factor 2 [K09389]
* NCOA3 (102760868): nuclear receptor coactivator 3 [K11256; EC 2.3.1.48]
* MED1 (102757860): mediator of RNA polymerase II transcription subunit 1 [K15144]
* SHC2 (102752087): SHC adaptor protein 2 [K17447]
* SHC3 (102772432): SHC adaptor protein 3 [K17448]
* SHC4 (102762219): SHC adaptor protein 4 [K17449]
* E2F1 (102759026): E2F transcription factor 1 [K17454]
* BIK (102774248): Bcl-2-interacting killer [K18452]
* NOTCH2 (102772197): notch 2 [K20994]
* NOTCH3 (102767944): notch 3 [K20995]
* NOTCH4 (102752413): Notch 4 [K20996]
